Solute transport > primary active transport > P-type ATPase superfamily > P1 family
Citrus clementina, MapMan bin assignment (PLAZA 5.0)

Identifier: 24.1.2.1
Parent bin: Solute transport > primary active transport > P-type ATPase superfamily
Child terms with annotated genes: Solute transport > primary active transport > P-type ATPase superfamily > P1 family > P1B-type heavy metal cation-transporting ATPase (HMA) (12)

Solute transport > primary active transport > P-type ATPase superfamily > P1 family > P1B-type heavy metal cation-transporting ATPase (HMA) (12):
LOC18045914 LOC18043187 LOC18033640 Ciclev10030367m.g LOC18055915 LOC18056041 LOC18035797 LOC18045913 LOC18043146 LOC18050870 LOC18051582 LOC18043066
